# Peptidoglycan biosynthesis - Enterobacter kobei ENHKU01
KEGG pathway eno00550
Organism: Enterobacter kobei ENHKU01 (Prokaryotes > Bacteria > Enterobacteria > Enterobacter)
Projected from a reference pathway through KEGG orthologs, so not all of it need apply to this organism.
Only part of this genome's gene assignments is listed here.
Class: Metabolism > Glycan biosynthesis and metabolism

Peptidoglycan is a macromolecule made of long aminosugar strands cross-linked by short peptides. It forms the cell wall in bacteria surrounding the cytoplasmic membrane. The glycan strands are typically comprised of repeating N-acetylglucosamine (GlcNAc) and N-acetylmuramic acid (MurNAc) disaccharides. Each MurNAc is linked to a peptide of three to five amino acid residues. Disaccharide subunits are first assembled on the cytoplasmic side of the bacterial membrane on a polyisoprenoid anchor (lipid I and II). Polymerization of disaccharide subunits by transglycosylases and cross-linking of glycan strands by transpeptidases occur on the other side of the membrane. Bacterial cell wall biosynthesis inhibitors form a major class of antibiotics.

Reactions:
* UDP-N-acetyl-alpha-D-glucosamine => UDP-N-acetyl-3-(1-carboxyvinyl)-D-glucosamine. Phosphoenolpyruvate + UDP-N-acetyl-alpha-D-glucosamine <=> UDP-N-acetyl-3-(1-carboxyvinyl)-D-glucosamine + Orthophosphate (R00660, EC 2.5.1.7). Catalysed by UDP-N-acetylglucosamine 1-carboxyvinyltransferase: ECENHK_19665.
* UDP-N-acetyl-3-(1-carboxyvinyl)-D-glucosamine => UDP-N-acetylmuramate. UDP-N-acetylmuramate + NAD+ <=> UDP-N-acetyl-3-(1-carboxyvinyl)-D-glucosamine + NADH + H+ (R03191, EC 1.3.1.98). Catalysed by UDP-N-acetylmuramate dehydrogenase: murB (ECENHK_21105).
* UDP-N-acetylmuramate => UDP-N-acetylmuramoyl-L-alanine. ATP + UDP-N-acetylmuramate + L-Alanine <=> ADP + Orthophosphate + UDP-N-acetylmuramoyl-L-alanine (R03193, EC 6.3.2.8). Catalysed by UDP-N-acetylmuramate--alanine ligase: murC (ECENHK_03855).
* UDP-N-acetylmuramoyl-L-alanine => UDP-N-acetylmuramoyl-L-alanyl-D-glutamate. ATP + UDP-N-acetylmuramoyl-L-alanine + D-Glutamate <=> ADP + Orthophosphate + UDP-N-acetylmuramoyl-L-alanyl-D-glutamate (R02783, EC 6.3.2.9). Catalysed by UDP-N-acetylmuramoylalanine--D-glutamate ligase: murD (ECENHK_03840).
* UDP-N-acetylmuramoyl-L-alanyl-gamma-D-glutamyl-L-lysine + D-Alanyl-D-alanine => UDPMurNAc(oyl-L-Ala-D-gamma-Glu-L-Lys-D-Ala-D-Ala). ATP + UDP-N-acetylmuramoyl-L-alanyl-gamma-D-glutamyl-L-lysine + D-Alanyl-D-alanine <=> ADP + Orthophosphate + UDPMurNAc(oyl-L-Ala-D-gamma-Glu-L-Lys-D-Ala-D-Ala) (R04573, EC 6.3.2.10). Catalysed by UDP-N-acetylmuramoyl-tripeptide--D-alanyl-D-alanine ligase: murF (ECENHK_03830).
* UDPMurNAc(oyl-L-Ala-D-gamma-Glu-L-Lys-D-Ala-D-Ala) + di-trans,poly-cis-Undecaprenyl phosphate => MurAc(oyl-L-Ala-D-gamma-Glu-L-Lys-D-Ala-D-Ala)-diphospho-undecaprenol. UDPMurNAc(oyl-L-Ala-D-gamma-Glu-L-Lys-D-Ala-D-Ala) + di-trans,poly-cis-Undecaprenyl phosphate <=> UMP + MurAc(oyl-L-Ala-D-gamma-Glu-L-Lys-D-Ala-D-Ala)-diphospho-undecaprenol (R05629, EC 2.7.8.13). Catalysed by phospho-N-acetylmuramoyl-pentapeptide-transferase: mraY (ECENHK_03835).
* MurAc(oyl-L-Ala-D-gamma-Glu-L-Lys-D-Ala-D-Ala)-diphospho-undecaprenol => Undecaprenyl-diphospho-N-acetylmuramoyl-(N-acetylglucosamine)-L-alanyl-gamma-D-glutamyl-L-lysyl-D-alanyl-D-alanine. MurAc(oyl-L-Ala-D-gamma-Glu-L-Lys-D-Ala-D-Ala)-diphospho-undecaprenol + UDP-N-acetyl-alpha-D-glucosamine <=> Undecaprenyl-diphospho-N-acetylmuramoyl-(N-acetylglucosamine)-L-alanyl-gamma-D-glutamyl-L-lysyl-D-alanyl-D-alanine + UDP (R05662, EC 2.4.1.227). Catalysed by UDP-N-acetylglucosamine--N-acetylmuramyl-(pentapeptide) pyrophosphoryl-undecaprenol N-acetylglucosamine transferase: murG (ECENHK_03850).
* UDP-N-acetylmuramoyl-L-alanyl-D-glutamate => UDP-N-acetylmuramoyl-L-alanyl-gamma-D-glutamyl-meso-2,6-diaminopimelate. ATP + UDP-N-acetylmuramoyl-L-alanyl-D-glutamate + meso-2,6-Diaminoheptanedioate <=> ADP + Orthophosphate + UDP-N-acetylmuramoyl-L-alanyl-gamma-D-glutamyl-meso-2,6-diaminopimelate (R02788, EC 6.3.2.13). Catalysed by UDP-N-acetylmuramoyl-L-alanyl-D-glutamate--2,6-diaminopimelate ligase: murE (ECENHK_03825).
* UDP-N-acetylmuramoyl-L-alanyl-gamma-D-glutamyl-meso-2,6-diaminopimelate + D-Alanyl-D-alanine => UDP-N-acetylmuramoyl-L-alanyl-D-glutamyl-6-carboxy-L-lysyl-D-alanyl-D-alanine. ATP + UDP-N-acetylmuramoyl-L-alanyl-gamma-D-glutamyl-meso-2,6-diaminopimelate + D-Alanyl-D-alanine <=> ADP + Orthophosphate + UDP-N-acetylmuramoyl-L-alanyl-D-glutamyl-6-carboxy-L-lysyl-D-alanyl-D-alanine (R04617, EC 6.3.2.10). Catalysed by UDP-N-acetylmuramoyl-tripeptide--D-alanyl-D-alanine ligase: murF.
* UDP-N-acetylmuramoyl-L-alanyl-D-glutamyl-6-carboxy-L-lysyl-D-alanyl-D-alanine + di-trans,poly-cis-Undecaprenyl phosphate => Undecaprenyl-diphospho-N-acetylmuramoyl-L-alanyl-D-glutamyl-meso-2,6-diaminopimeloyl-D-alanyl-D-alanine. UDP-N-acetylmuramoyl-L-alanyl-D-glutamyl-6-carboxy-L-lysyl-D-alanyl-D-alanine + di-trans,poly-cis-Undecaprenyl phosphate <=> UMP + Undecaprenyl-diphospho-N-acetylmuramoyl-L-alanyl-D-glutamyl-meso-2,6-diaminopimeloyl-D-alanyl-D-alanine (R05630, EC 2.7.8.13). Catalysed by phospho-N-acetylmuramoyl-pentapeptide-transferase: mraY.
* Undecaprenyl-diphospho-N-acetylmuramoyl-L-alanyl-D-glutamyl-meso-2,6-diaminopimeloyl-D-alanyl-D-alanine => Undecaprenyl-diphospho-N-acetylmuramoyl-(N-acetylglucosamine)-L-alanyl-D-glutamyl-meso-2,6-diaminopimeloyl-D-alanyl-D-alanine. Undecaprenyl-diphospho-N-acetylmuramoyl-L-alanyl-D-glutamyl-meso-2,6-diaminopimeloyl-D-alanyl-D-alanine + UDP-N-acetyl-alpha-D-glucosamine <=> Undecaprenyl-diphospho-N-acetylmuramoyl-(N-acetylglucosamine)-L-alanyl-D-glutamyl-meso-2,6-diaminopimeloyl-D-alanyl-D-alanine + UDP (R05032, EC 2.4.1.227). Catalysed by UDP-N-acetylglucosamine--N-acetylmuramyl-(pentapeptide) pyrophosphoryl-undecaprenol N-acetylglucosamine transferase: murG.
* UDP-N-acetyl-3-(1-carboxyvinyl)-D-glucosamine => UDP-N-acetylmuramate. UDP-N-acetylmuramate + NADP+ <=> UDP-N-acetyl-3-(1-carboxyvinyl)-D-glucosamine + NADPH + H+ (R03192, EC 1.3.1.98). Catalysed by UDP-N-acetylmuramate dehydrogenase: murB.
* D-Alanine <=> D-Alanyl-D-alanine. ATP + 2 D-Alanine <=> ADP + Orthophosphate + D-Alanyl-D-alanine (R01150, EC 6.3.2.4). Catalysed by D-alanine-D-alanine ligase: ddl (ECENHK_03860), ddl (ECENHK_04855).
* trans,trans-Farnesyl diphosphate => di-trans,poly-cis-Undecaprenyl diphosphate. trans,trans-Farnesyl diphosphate + 8 Isopentenyl diphosphate <=> di-trans,poly-cis-Undecaprenyl diphosphate + 8 Diphosphate (R06447, EC 2.5.1.31). Catalysed by undecaprenyl diphosphate synthase: ECENHK_04320.
* di-trans,poly-cis-Undecaprenyl diphosphate => di-trans,poly-cis-Undecaprenyl phosphate. di-trans,poly-cis-Undecaprenyl diphosphate + H2O <=> di-trans,poly-cis-Undecaprenyl phosphate + Orthophosphate (R05627, EC 3.6.1.27). Catalysed by undecaprenyl-diphosphatase: ECENHK_19025; undecaprenyl-diphosphatase: ECENHK_07215.

Other genes on the map:
* ECENHK_03820: peptidoglycan synthase FtsI [K03587; EC 3.4.16.4]
* ECENHK_13490: peptidoglycan synthase ftsI [K03587; EC 3.4.16.4]
* ECENHK_03845: cell division protein FtsW [K03588; EC 2.4.99.28]
* mtgA (ECENHK_19755): monofunctional biosynthetic peptidoglycan transglycosylase [K03814; EC 2.4.99.28]
* mrcB (ECENHK_04180): bifunctional glycosyl transferase/transpeptidase [K05365; EC 2.4.99.28, 3.4.16.4]
* mrcA (ECENHK_20670): penicillin-binding protein 1a [K05366; EC 2.4.99.28, 3.4.16.4]
* ECENHK_16470: penicillin-binding protein 1C [K05367; EC 2.4.99.28]
* ECENHK_06335: penicillin-binding protein 2 [K05515; EC 3.4.16.4]
* ECENHK_06330: cell wall shape-determining protein [K05837; EC 2.4.99.28]
* ECENHK_06320: D-alanyl-D-alanine carboxypeptidase fraction A [K07258; EC 3.4.16.4]
* ECENHK_07205: D-alanyl-D-alanine carboxypeptidase fraction C [K07258; EC 3.4.16.4]
* dacD (ECENHK_14470): D-alanyl-D-alanine carboxypeptidase [K07258; EC 3.4.16.4]
* ECENHK_19620: D-alanyl-D-alanine carboxypeptidase/endopeptidase [K07259; EC 3.4.16.4, 3.4.21.-]
